One subsystem of EMBL GEMs Leptospira kirschneri serovar Cynopteri str 3522 CT, a genome-scale metabolic model of Leptospira kirschneri serovar Cynopteri str 3522 CT: 3 reactions and 2 genes.
The model file names no subsystems; reactions are grouped by the subsystem or pathway that their identifiers have in BiGG, VMH, KEGG or MetaCyc, so a group may be only a fragment of its pathway.

1. HSDx, EC 1.1.1.3
   L-Homoserine + Nicotinamide adenine dinucleotide <=> L-Aspartate 4-semialdehyde + H+ + Nicotinamide adenine dinucleotide - reduced  (cytosol)
   Genes: WP_004753359.1

2. L-allo-Threonine Aldolase, EC 4.1.2.5
   L-Allo-threonine => Acetaldehyde + Glycine  (cytosol)
   Genes: WP_004758342.1

3. Threonine aldolase, EC 4.1.2.5
   L-Threonine => Acetaldehyde + Glycine  (cytosol)
   Genes: WP_004758342.1

Subsystem: Glycine, serine, alanine, and threonine metabolism